Regulon: Tp57577_TGAC_v2_gene10369 targets
Species: Trifolium pratense
Database: PlantRegMap
Method: promoter scan with the factor's binding motif, no further support

Genes with the motif in their promoter (354):
Tp57577_TGAC_v2_gene10121, Tp57577_TGAC_v2_gene10217, Tp57577_TGAC_v2_gene10277, Tp57577_TGAC_v2_gene10334, Tp57577_TGAC_v2_gene1037, Tp57577_TGAC_v2_gene10698, Tp57577_TGAC_v2_gene10743, Tp57577_TGAC_v2_gene10885, Tp57577_TGAC_v2_gene11271, Tp57577_TGAC_v2_gene11482, Tp57577_TGAC_v2_gene11572, Tp57577_TGAC_v2_gene11817, Tp57577_TGAC_v2_gene11943, Tp57577_TGAC_v2_gene12162, Tp57577_TGAC_v2_gene12236, Tp57577_TGAC_v2_gene12447, Tp57577_TGAC_v2_gene12503, Tp57577_TGAC_v2_gene1259, Tp57577_TGAC_v2_gene12591, Tp57577_TGAC_v2_gene12601, Tp57577_TGAC_v2_gene12759, Tp57577_TGAC_v2_gene12781, Tp57577_TGAC_v2_gene12840, Tp57577_TGAC_v2_gene12852, Tp57577_TGAC_v2_gene12904,
Tp57577_TGAC_v2_gene12971, Tp57577_TGAC_v2_gene13022, Tp57577_TGAC_v2_gene13056, Tp57577_TGAC_v2_gene13066, Tp57577_TGAC_v2_gene13068, Tp57577_TGAC_v2_gene13163, Tp57577_TGAC_v2_gene13180, Tp57577_TGAC_v2_gene13309, Tp57577_TGAC_v2_gene13358, Tp57577_TGAC_v2_gene1341, Tp57577_TGAC_v2_gene13637, Tp57577_TGAC_v2_gene13722, Tp57577_TGAC_v2_gene13968, Tp57577_TGAC_v2_gene14286, Tp57577_TGAC_v2_gene14329, Tp57577_TGAC_v2_gene14429, Tp57577_TGAC_v2_gene14496, Tp57577_TGAC_v2_gene1453, Tp57577_TGAC_v2_gene14563, Tp57577_TGAC_v2_gene1477, Tp57577_TGAC_v2_gene14794, Tp57577_TGAC_v2_gene14981, Tp57577_TGAC_v2_gene14995, Tp57577_TGAC_v2_gene15024, Tp57577_TGAC_v2_gene15180,
Tp57577_TGAC_v2_gene15187, Tp57577_TGAC_v2_gene1521, Tp57577_TGAC_v2_gene15229, Tp57577_TGAC_v2_gene15395, Tp57577_TGAC_v2_gene15478, Tp57577_TGAC_v2_gene15766, Tp57577_TGAC_v2_gene16105, Tp57577_TGAC_v2_gene16198, Tp57577_TGAC_v2_gene16237, Tp57577_TGAC_v2_gene16321, Tp57577_TGAC_v2_gene16345, Tp57577_TGAC_v2_gene1647, Tp57577_TGAC_v2_gene16582, Tp57577_TGAC_v2_gene16729, Tp57577_TGAC_v2_gene16910, Tp57577_TGAC_v2_gene17063, Tp57577_TGAC_v2_gene17102, Tp57577_TGAC_v2_gene17243, Tp57577_TGAC_v2_gene1760, Tp57577_TGAC_v2_gene17642, Tp57577_TGAC_v2_gene17750, Tp57577_TGAC_v2_gene18246, Tp57577_TGAC_v2_gene18288, Tp57577_TGAC_v2_gene18302, Tp57577_TGAC_v2_gene18351,
Tp57577_TGAC_v2_gene1837, Tp57577_TGAC_v2_gene18395, Tp57577_TGAC_v2_gene18436, Tp57577_TGAC_v2_gene18528, Tp57577_TGAC_v2_gene18547, Tp57577_TGAC_v2_gene18582, Tp57577_TGAC_v2_gene18585, Tp57577_TGAC_v2_gene18695, Tp57577_TGAC_v2_gene18801, Tp57577_TGAC_v2_gene18942, Tp57577_TGAC_v2_gene19013, Tp57577_TGAC_v2_gene19136, Tp57577_TGAC_v2_gene19288, Tp57577_TGAC_v2_gene1939, Tp57577_TGAC_v2_gene1958, Tp57577_TGAC_v2_gene19749, Tp57577_TGAC_v2_gene20010, Tp57577_TGAC_v2_gene20219, Tp57577_TGAC_v2_gene20240, Tp57577_TGAC_v2_gene20286, Tp57577_TGAC_v2_gene20339, Tp57577_TGAC_v2_gene20340, Tp57577_TGAC_v2_gene20497, Tp57577_TGAC_v2_gene20593, Tp57577_TGAC_v2_gene20693,
Tp57577_TGAC_v2_gene20758, Tp57577_TGAC_v2_gene21035, Tp57577_TGAC_v2_gene21038, Tp57577_TGAC_v2_gene21077, Tp57577_TGAC_v2_gene21132, Tp57577_TGAC_v2_gene21220, Tp57577_TGAC_v2_gene21260, Tp57577_TGAC_v2_gene21301, Tp57577_TGAC_v2_gene21378, Tp57577_TGAC_v2_gene21657, Tp57577_TGAC_v2_gene2166, Tp57577_TGAC_v2_gene21749, Tp57577_TGAC_v2_gene2175, Tp57577_TGAC_v2_gene21753, Tp57577_TGAC_v2_gene21805, Tp57577_TGAC_v2_gene21922, Tp57577_TGAC_v2_gene22102, Tp57577_TGAC_v2_gene22337, Tp57577_TGAC_v2_gene22368, Tp57577_TGAC_v2_gene22424, Tp57577_TGAC_v2_gene22509, Tp57577_TGAC_v2_gene22656, Tp57577_TGAC_v2_gene22687, Tp57577_TGAC_v2_gene22749, Tp57577_TGAC_v2_gene22918,
Tp57577_TGAC_v2_gene22945, Tp57577_TGAC_v2_gene23098, Tp57577_TGAC_v2_gene23258, Tp57577_TGAC_v2_gene2326, Tp57577_TGAC_v2_gene23483, Tp57577_TGAC_v2_gene23609, Tp57577_TGAC_v2_gene23794, Tp57577_TGAC_v2_gene23891, Tp57577_TGAC_v2_gene23971, Tp57577_TGAC_v2_gene23984, Tp57577_TGAC_v2_gene24088, Tp57577_TGAC_v2_gene24171, Tp57577_TGAC_v2_gene24240, Tp57577_TGAC_v2_gene24253, Tp57577_TGAC_v2_gene24327, Tp57577_TGAC_v2_gene24448, Tp57577_TGAC_v2_gene24462, Tp57577_TGAC_v2_gene24677, Tp57577_TGAC_v2_gene24732, Tp57577_TGAC_v2_gene2501, Tp57577_TGAC_v2_gene2520, Tp57577_TGAC_v2_gene25364, Tp57577_TGAC_v2_gene25396, Tp57577_TGAC_v2_gene25413, Tp57577_TGAC_v2_gene25428,
Tp57577_TGAC_v2_gene25468, Tp57577_TGAC_v2_gene25628, Tp57577_TGAC_v2_gene25717, Tp57577_TGAC_v2_gene25778, Tp57577_TGAC_v2_gene25783, Tp57577_TGAC_v2_gene25806, Tp57577_TGAC_v2_gene25827, Tp57577_TGAC_v2_gene25840, Tp57577_TGAC_v2_gene25925, Tp57577_TGAC_v2_gene26007, Tp57577_TGAC_v2_gene26214, Tp57577_TGAC_v2_gene26337, Tp57577_TGAC_v2_gene26472, Tp57577_TGAC_v2_gene26533, Tp57577_TGAC_v2_gene26723, Tp57577_TGAC_v2_gene26750, Tp57577_TGAC_v2_gene26925, Tp57577_TGAC_v2_gene27033, Tp57577_TGAC_v2_gene27101, Tp57577_TGAC_v2_gene27359, Tp57577_TGAC_v2_gene27759, Tp57577_TGAC_v2_gene27927, Tp57577_TGAC_v2_gene27932, Tp57577_TGAC_v2_gene27949, Tp57577_TGAC_v2_gene27963,
Tp57577_TGAC_v2_gene28461, Tp57577_TGAC_v2_gene28470, Tp57577_TGAC_v2_gene28542, Tp57577_TGAC_v2_gene28554, Tp57577_TGAC_v2_gene28866, Tp57577_TGAC_v2_gene28890, Tp57577_TGAC_v2_gene29345, Tp57577_TGAC_v2_gene29455, Tp57577_TGAC_v2_gene29489, Tp57577_TGAC_v2_gene29684, Tp57577_TGAC_v2_gene29730, Tp57577_TGAC_v2_gene29843, Tp57577_TGAC_v2_gene29885, Tp57577_TGAC_v2_gene30034, Tp57577_TGAC_v2_gene30146, Tp57577_TGAC_v2_gene30216, Tp57577_TGAC_v2_gene30421, Tp57577_TGAC_v2_gene30493, Tp57577_TGAC_v2_gene30756, Tp57577_TGAC_v2_gene3078, Tp57577_TGAC_v2_gene3091, Tp57577_TGAC_v2_gene31148, Tp57577_TGAC_v2_gene31161, Tp57577_TGAC_v2_gene31173, Tp57577_TGAC_v2_gene31385,
Tp57577_TGAC_v2_gene31412, Tp57577_TGAC_v2_gene31463, Tp57577_TGAC_v2_gene31752, Tp57577_TGAC_v2_gene31781, Tp57577_TGAC_v2_gene31804, Tp57577_TGAC_v2_gene31836, Tp57577_TGAC_v2_gene31849, Tp57577_TGAC_v2_gene31908, Tp57577_TGAC_v2_gene31955, Tp57577_TGAC_v2_gene32015, Tp57577_TGAC_v2_gene32023, Tp57577_TGAC_v2_gene3209, Tp57577_TGAC_v2_gene32132, Tp57577_TGAC_v2_gene32237, Tp57577_TGAC_v2_gene32327, Tp57577_TGAC_v2_gene32486, Tp57577_TGAC_v2_gene32724, Tp57577_TGAC_v2_gene32957, Tp57577_TGAC_v2_gene33059, Tp57577_TGAC_v2_gene33078, Tp57577_TGAC_v2_gene3319, Tp57577_TGAC_v2_gene33282, Tp57577_TGAC_v2_gene33318, Tp57577_TGAC_v2_gene33399, Tp57577_TGAC_v2_gene33580,
Tp57577_TGAC_v2_gene33623, Tp57577_TGAC_v2_gene33849, Tp57577_TGAC_v2_gene3385, Tp57577_TGAC_v2_gene33912, Tp57577_TGAC_v2_gene33954, Tp57577_TGAC_v2_gene34018, Tp57577_TGAC_v2_gene34142, Tp57577_TGAC_v2_gene34177, Tp57577_TGAC_v2_gene34201, Tp57577_TGAC_v2_gene3425, Tp57577_TGAC_v2_gene34259, Tp57577_TGAC_v2_gene34327, Tp57577_TGAC_v2_gene34623, Tp57577_TGAC_v2_gene34992, Tp57577_TGAC_v2_gene35129, Tp57577_TGAC_v2_gene3530, Tp57577_TGAC_v2_gene35313, Tp57577_TGAC_v2_gene35348, Tp57577_TGAC_v2_gene3538, Tp57577_TGAC_v2_gene35502, Tp57577_TGAC_v2_gene3553, Tp57577_TGAC_v2_gene35640, Tp57577_TGAC_v2_gene35741, Tp57577_TGAC_v2_gene35773, Tp57577_TGAC_v2_gene3601,
Tp57577_TGAC_v2_gene36032, Tp57577_TGAC_v2_gene36081, Tp57577_TGAC_v2_gene36168, Tp57577_TGAC_v2_gene36246, Tp57577_TGAC_v2_gene36402, Tp57577_TGAC_v2_gene36544, Tp57577_TGAC_v2_gene36672, Tp57577_TGAC_v2_gene36684, Tp57577_TGAC_v2_gene36727, Tp57577_TGAC_v2_gene36915, Tp57577_TGAC_v2_gene36946, Tp57577_TGAC_v2_gene36953, Tp57577_TGAC_v2_gene36967, Tp57577_TGAC_v2_gene3701, Tp57577_TGAC_v2_gene37033, Tp57577_TGAC_v2_gene37133, Tp57577_TGAC_v2_gene3714, Tp57577_TGAC_v2_gene37208, Tp57577_TGAC_v2_gene37263, Tp57577_TGAC_v2_gene37568, Tp57577_TGAC_v2_gene37753, Tp57577_TGAC_v2_gene38037, Tp57577_TGAC_v2_gene38150, Tp57577_TGAC_v2_gene38266, Tp57577_TGAC_v2_gene38521,
Tp57577_TGAC_v2_gene38524, Tp57577_TGAC_v2_gene38603, Tp57577_TGAC_v2_gene38745, Tp57577_TGAC_v2_gene38803, Tp57577_TGAC_v2_gene38880, Tp57577_TGAC_v2_gene38928, Tp57577_TGAC_v2_gene38964, Tp57577_TGAC_v2_gene38975, Tp57577_TGAC_v2_gene38976, Tp57577_TGAC_v2_gene39081, Tp57577_TGAC_v2_gene39284, Tp57577_TGAC_v2_gene39390, Tp57577_TGAC_v2_gene39744, Tp57577_TGAC_v2_gene39845, Tp57577_TGAC_v2_gene39986, Tp57577_TGAC_v2_gene40082, Tp57577_TGAC_v2_gene40191, Tp57577_TGAC_v2_gene40286, Tp57577_TGAC_v2_gene40330, Tp57577_TGAC_v2_gene40359, Tp57577_TGAC_v2_gene40602, Tp57577_TGAC_v2_gene4196, Tp57577_TGAC_v2_gene4334, Tp57577_TGAC_v2_gene5021, Tp57577_TGAC_v2_gene5107,
Tp57577_TGAC_v2_gene5137, Tp57577_TGAC_v2_gene5138, Tp57577_TGAC_v2_gene5241, Tp57577_TGAC_v2_gene5314, Tp57577_TGAC_v2_gene5337, Tp57577_TGAC_v2_gene5354, Tp57577_TGAC_v2_gene543, Tp57577_TGAC_v2_gene5459, Tp57577_TGAC_v2_gene5567, Tp57577_TGAC_v2_gene5576, Tp57577_TGAC_v2_gene5608, Tp57577_TGAC_v2_gene5609, Tp57577_TGAC_v2_gene5619, Tp57577_TGAC_v2_gene5629, Tp57577_TGAC_v2_gene5733, Tp57577_TGAC_v2_gene5867, Tp57577_TGAC_v2_gene5958, Tp57577_TGAC_v2_gene5994, Tp57577_TGAC_v2_gene6183, Tp57577_TGAC_v2_gene6187, Tp57577_TGAC_v2_gene6199, Tp57577_TGAC_v2_gene6210, Tp57577_TGAC_v2_gene6325, Tp57577_TGAC_v2_gene6366, Tp57577_TGAC_v2_gene643,
Tp57577_TGAC_v2_gene6552, Tp57577_TGAC_v2_gene6771, Tp57577_TGAC_v2_gene6817, Tp57577_TGAC_v2_gene6831, Tp57577_TGAC_v2_gene709, Tp57577_TGAC_v2_gene7138, Tp57577_TGAC_v2_gene7353, Tp57577_TGAC_v2_gene7661, Tp57577_TGAC_v2_gene7814, Tp57577_TGAC_v2_gene8229, Tp57577_TGAC_v2_gene8234, Tp57577_TGAC_v2_gene8351, Tp57577_TGAC_v2_gene8371, Tp57577_TGAC_v2_gene852, Tp57577_TGAC_v2_gene8568, Tp57577_TGAC_v2_gene8605, Tp57577_TGAC_v2_gene8789, Tp57577_TGAC_v2_gene8956, Tp57577_TGAC_v2_gene9254, Tp57577_TGAC_v2_gene9277, Tp57577_TGAC_v2_gene9443, Tp57577_TGAC_v2_gene9450, Tp57577_TGAC_v2_gene9466, Tp57577_TGAC_v2_gene9511, Tp57577_TGAC_v2_gene9577,
Tp57577_TGAC_v2_gene9586, Tp57577_TGAC_v2_gene9657, Tp57577_TGAC_v2_gene9720, Tp57577_TGAC_v2_gene9924
